Pyridoxal 5'-phosphate biosynthesis in Paenibacillus curdlanolyticus YK9

Class: Cofactor biosynthesis. Proteins placed by automatic annotation (unreviewed entries).

Member: pyridoxal 5'-phosphate synthase (glutamine hydrolyzing) (EC 4.3.3.6). Genes: pdxS (PaecuDRAFT_2096, E0I8W5)
  aldehydo-D-ribose 5-phosphate + D-glyceraldehyde 3-phosphate + L-glutamine = pyridoxal 5'-phosphate + L-glutamate + phosphate + 3 H2O + H(+) [RHEA:31507]
Member: pyridoxal 5'-phosphate synthase (glutamine hydrolyzing) (EC 4.3.3.6); glutaminase (EC 3.5.1.2). Genes: pdxT (PaecuDRAFT_2095, E0I8W4)
  aldehydo-D-ribose 5-phosphate + D-glyceraldehyde 3-phosphate + L-glutamine = pyridoxal 5'-phosphate + L-glutamate + phosphate + 3 H2O + H(+) [RHEA:31507]
  L-glutamine + H2O = L-glutamate + NH4(+) [RHEA:15889]
